Pathway: Arginine biosynthesis - Thermovibrio ammonificans
KEGG pathway tam00220
Organism: Thermovibrio ammonificans (Prokaryotes > Bacteria > Aquificota > Thermovibrio)
Genes are placed on KEGG's reference pathway by orthology. The organism may not use every step.
Class: Metabolism > Amino acid metabolism

Ornithine biosynthesis, glutamate => ornithine (module M00028, complete in this genome)
1. L-Glutamate => N-Acetyl-L-glutamate. Acetyl-CoA + L-Glutamate <=> CoA + N-Acetyl-L-glutamate (R00259, EC 2.3.1.1). Catalysed by amino-acid N-acetyltransferase: Theam_1006; glutamate N-acetyltransferase / amino-acid N-acetyltransferase: Theam_0429.
2. N-Acetyl-L-glutamate => N-Acetyl-L-glutamate 5-phosphate. ATP + N-Acetyl-L-glutamate <=> ADP + N-Acetyl-L-glutamate 5-phosphate (R02649, EC 2.7.2.8). Catalysed by acetylglutamate kinase: Theam_0493.
3. N-Acetyl-L-glutamate 5-phosphate => N-Acetyl-L-glutamate 5-semialdehyde. N-Acetyl-L-glutamate 5-semialdehyde + Orthophosphate + NADP+ <=> N-Acetyl-L-glutamate 5-phosphate + NADPH + H+ (R03443, EC 1.2.1.38). Catalysed by N-acetyl-gamma-glutamyl-phosphate reductase: Theam_0377.
4. N-Acetyl-L-glutamate 5-semialdehyde => N-Acetylornithine. N-Acetylornithine + 2-Oxoglutarate <=> N-Acetyl-L-glutamate 5-semialdehyde + L-Glutamate (R02283, EC 2.6.1.11). Catalysed by acetylornithine/N-succinyldiaminopimelate aminotransferase: Theam_0526.
5. N-Acetylornithine <=> L-Ornithine. N-Acetylornithine + L-Glutamate <=> L-Ornithine + N-Acetyl-L-glutamate (R02282, EC 2.3.1.35). Catalysed by glutamate N-acetyltransferase / amino-acid N-acetyltransferase: Theam_0429.

Arginine biosynthesis, ornithine => arginine (module M00844, complete in this genome)
1. Carbamoyl phosphate + L-Ornithine => L-Citrulline. Carbamoyl phosphate + L-Ornithine <=> Orthophosphate + L-Citrulline (R01398, EC 2.1.3.3). Catalysed by ornithine carbamoyltransferase: Theam_1697.
2. L-Citrulline + L-Aspartate => N-(L-Arginino)succinate. ATP + L-Citrulline + L-Aspartate <=> AMP + Diphosphate + N-(L-Arginino)succinate (R01954, EC 6.3.4.5). Catalysed by argininosuccinate synthase: Theam_1368.
3. N-(L-Arginino)succinate => L-Arginine + Fumarate. N-(L-Arginino)succinate <=> Fumarate + L-Arginine (R01086, EC 4.3.2.1). Catalysed by argininosuccinate lyase: Theam_0146.

Ornithine-ammonia cycle (module M00978, partly present)
1. Ammonia => L-Glutamine. ATP + L-Glutamate + Ammonia <=> ADP + Orthophosphate + L-Glutamine (R00253, EC 6.3.1.2). Catalysed by glutamine synthetase: Theam_0629.
2. L-Glutamine => Carbamoyl phosphate. 2 ATP + L-Glutamine + HCO3- + H2O <=> 2 ADP + Orthophosphate + L-Glutamate + Carbamoyl phosphate (R00575, EC 6.3.5.5). Catalysed by carbamoyl-phosphate synthase large subunit: Theam_1567, Theam_0936; carbamoyl-phosphate synthase small subunit: Theam_0237.
3. Carbamoyl phosphate => L-Citrulline. Reaction R01398 (Theam_1697), as in step 1 of module M00844.
4. L-Citrulline => N-(L-Arginino)succinate. Reaction R01954 (Theam_1368), as in step 2 of module M00844.
5. N-(L-Arginino)succinate => L-Arginine. Reaction R01086 (Theam_0146), as in step 3 of module M00844.
6. L-Arginine => CO2 + Ammonia. Reaction R13308. No gene is listed for this step.

Further reactions
- L-Glutamine => Ammonia. L-Glutamine + H2O <=> L-Glutamate + Ammonia (R00256, EC 3.5.1.2, 6.3.5.5). Catalysed by carbamoyl-phosphate synthase large subunit: Theam_1567, Theam_0936; carbamoyl-phosphate synthase small subunit: Theam_0237; phosphoribosylformylglycinamidine synthase subunit PurQ / glutaminase: Theam_0720.
- 2-Oxoglutarate => L-Glutamate. L-Aspartate + 2-Oxoglutarate <=> Oxaloacetate + L-Glutamate (R00355, EC 2.6.1.1). Catalysed by aspartate aminotransferase: Theam_0678.

Modules complete in this genome
- Ornithine biosynthesis, glutamate => ornithine (M00028)
- Arginine biosynthesis, ornithine => arginine (M00844)
